Organism: Brachypodium distachyon
Source: PlantRegMap
Method: promoter motif matches that lie in conserved elements or pass the FunTFBS conservation filter

Targets with a functional binding site (FunTFBS) (50):
Bradi4g43770, Bradi2g61500, Bradi4g09869, Bradi4g11710, Bradi4g29846, Bradi2g36890, Bradi2g36000, Bradi1g03730, Bradi2g23730, Bradi4g05792, Bradi1g54210, Bradi2g08700, Bradi4g43780, Bradi2g12590, Bradi2g10880, Bradi3g28367, Bradi4g05600, Bradi4g06040, Bradi1g31987, Bradi1g20790, Bradi3g40497, Bradi2g34250, Bradi2g02610, Bradi1g68880, Bradi1g18796,
Bradi1g03910, Bradi2g33570, Bradi1g34857, Bradi2g31973, Bradi4g13920, Bradi1g18800, Bradi3g45530, Bradi3g51660, Bradi1g23070, Bradi2g55050, Bradi2g61767, Bradi1g12910, Bradi3g49747, Bradi3g51930, Bradi4g42060, Bradi2g29342, Bradi2g19290, Bradi4g31158, Bradi4g28970, Bradi1g11270, Bradi2g00881, Bradi3g47985, Bradi2g33360, Bradi3g45800, Bradi3g45040

Targets with a motif in a conserved element (99):
Bradi1g00678, Bradi1g02597, Bradi1g05996, Bradi1g06490, Bradi1g07620, Bradi1g08900, Bradi1g09010, Bradi1g15170, Bradi1g20190, Bradi1g21200, Bradi1g23610, Bradi1g25370, Bradi1g25390, Bradi1g36511, Bradi1g36711, Bradi1g38356, Bradi1g43950, Bradi1g46540, Bradi1g46622, Bradi1g49990, Bradi1g50810, Bradi1g51242, Bradi1g55230, Bradi1g58350, Bradi1g60030,
Bradi1g63890, Bradi1g68474, Bradi1g71325, Bradi1g75210, Bradi2g00510, Bradi2g01430, Bradi2g08060, Bradi2g12470, Bradi2g21115, Bradi2g21290, Bradi2g21760, Bradi2g22787, Bradi2g23230, Bradi2g24090, Bradi2g24905, Bradi2g27020, Bradi2g27710, Bradi2g27760, Bradi2g34950, Bradi2g37111, Bradi2g41027, Bradi2g42730, Bradi2g48340, Bradi2g52947, Bradi2g53160,
Bradi2g54080, Bradi2g54945, Bradi2g54957, Bradi2g55150, Bradi2g55210, Bradi2g60140, Bradi2g61717, Bradi3g05760, Bradi3g05767, Bradi3g08150, Bradi3g13960, Bradi3g15580, Bradi3g16250, Bradi3g17476, Bradi3g18300, Bradi3g21852, Bradi3g27625, Bradi3g27670, Bradi3g30165, Bradi3g30200, Bradi3g31110, Bradi3g31115, Bradi3g36390, Bradi3g36760, Bradi3g36797,
Bradi3g37906, Bradi3g38600, Bradi3g39675, Bradi3g42580, Bradi3g42640, Bradi3g43780, Bradi3g46760, Bradi3g50857, Bradi3g52590, Bradi3g54865, Bradi4g04820, Bradi4g16023, Bradi4g19553, Bradi4g28627, Bradi4g33323, Bradi4g36460, Bradi4g39060, Bradi4g45220, Bradi5g17150, Bradi5g17187, Bradi5g19358, Bradi5g21600, Bradi5g25570, Bradi5g25760

Regulon: Bradi4g04720 targets
